Organism: Niveomyces insectorum RCEF 264. Proteins placed by automatic annotation (unreviewed entries).

Other members. Genes: SPI_03705 (A0A162J4F4), SPI_02529 (A0A162J9P7), SPI_02597 (A0A162MRK5), SPI_08495 (A0A167N0R2), SPI_08407 (A0A167NA22), SPI_08411 (A0A167NA69), SPI_08263 (A0A167NI62), SPI_07150 (A0A167QBU9), SPI_04313 (A0A167VM18), SPI_04353 (A0A167VNB3), SPI_03751 (A0A167WBS5), SPI_02794 (A0A167Y995), SPI_01085 (A0A167YNG0), SPI_01796 (A0A167Z8U8), SPI_00642 (A0A168A9T7)

Pathway: glycosylphosphatidylinositol-anchor biosynthesis (glycolipid biosynthesis) in Niveomyces insectorum RCEF 264.
